Organism: Vallitalea guaymasensis. Proteins placed by automatic annotation (unreviewed entries).

Sub-pathway: D-glyceraldehyde 3-phosphate and glycerone phosphate from D-tagatose 6-phosphate
Step 1 of 2: tagatose-6-phosphate kinase (EC 2.7.1.144). Genes: HYG85_05075 (A0A8J8M8G6), pfkB (HYG85_04790, A0A8J8SB52)
  D-tagatofuranose 6-phosphate + ATP = D-tagatofuranose 1,6-bisphosphate + ADP + H(+) [RHEA:12420]

Pathway: D-tagatose 6-phosphate degradation (carbohydrate metabolism) in Vallitalea guaymasensis.
